EMBL GEMs Marinobacterium profundum PAMC 27536: Glycine, serine and threonine metabolism
Organism: Marinobacterium profundum PAMC 27536
3 reactions and 3 genes.
The model file names no subsystems; reactions are grouped by the subsystem or pathway that their identifiers have in BiGG, VMH, KEGG or MetaCyc, so a group may be only a fragment of its pathway.

1. Betaine-aldehyde dehydrogenase (BETALDHx), EC 1.2.1.8
   Betaine aldehyde + H2O + NAD+ → Glycine betaine + 2 H+ + NADH  (cytosol)
   Genes: WP_067296079.1 or WP_067297688.1

2. Glycine-cleavage complex (GCCa), EC 1.4.4.2
   Glycine + H+ + Lipoylprotein → CO2 + S Aminomethyldihydrolipoylprotein  (cytosol)

3. SER AL (SER_AL), EC 4.3.1.19
   L-Serine → H+ + Pyruvate + Ammonia  (cytosol)
   Genes: WP_067290964.1

Genes: WP_067296079.1, WP_067297688.1, WP_067290964.1